Oribacterium_sp._NK2B42_[OrispNK2B42_FD]-draft (thh32/MiMiC2): glycolysis II (from fructose 6-phosphate)
Organism: Oribacterium sp. NK2B42
30 reactions and 9 genes.

1. 2-phospho-D-glycerate hydro-lyase (phosphoenolpyruvate-forming), EC 4.2.1.11
   2-Phospho-D-glycerate <-> H2O + Phosphoenolpyruvate  (cytosol)
   Genes: scaffold00007_118965_120221

2. ATP:pyruvate 2-O-phosphotransferase, EC 2.7.1.40
   H+ + ADP + Phosphoenolpyruvate -> ATP + Pyruvate  (cytosol)
   Genes: scaffold00005_58180_59544

3. ATP:pyruvate,water phosphotransferase, EC 2.7.9.2
   H2O + ATP + Pyruvate -> Phosphate + 3 H+ + AMP + Phosphoenolpyruvate  (cytosol)
   Genes: scaffold00015_27944_25311

4. GTP:pyruvate 2-O-phosphotransferase, EC 2.7.1.40
   H+ + Phosphoenolpyruvate + GDP -> Pyruvate + GTP  (cytosol)
   Genes: scaffold00005_58180_59544

5. CTP:pyruvate 2-O-phosphotransferase, EC 2.7.1.40
   H+ + Phosphoenolpyruvate + CDP -> Pyruvate + CTP  (cytosol)
   Genes: scaffold00005_58180_59544

6. CTP:D-fructose-6-phosphate 1-phosphotransferase, EC 2.7.1.11
   CTP + D-fructose-6-phosphate -> H+ + CDP + D-fructose-1,6-bisphosphate  (cytosol)
   Genes: scaffold00002_24376_25338 or scaffold00068_346_1353

7. CTP:Sedoheptulose 7-phosphate 1-phosphotransferase, EC 2.7.1.11
   CTP + Sedoheptulose7-phosphate -> H+ + CDP + Sedoheptulose 1,7-bisphosphate  (cytosol)
   Genes: scaffold00002_24376_25338 or scaffold00068_346_1353

8. CTP:D-Tagatose 6-phosphate 1-phosphotransferase, EC 2.7.1.11
   CTP + D-Tagatose 6-phosphate -> H+ + CDP + D-Tagatose 1,6-biphosphate  (cytosol)
   Genes: scaffold00002_24376_25338 or scaffold00068_346_1353

9. CTP:D-fructose-6-phosphate 1-phosphotransferase, EC 2.7.1.11
   CTP + 6-O-phosphonato-beta-D-fructofuranose -> H+ + CDP + 1,6-di-O-phosphonato-beta-D-fructofuranose  (cytosol)
   Genes: scaffold00002_24376_25338 or scaffold00068_346_1353

10. UTP:pyruvate 2-O-phosphotransferase, EC 2.7.1.40
   H+ + Phosphoenolpyruvate + UDP -> Pyruvate + UTP  (cytosol)
   Genes: scaffold00005_58180_59544

11. UTP:D-fructose-6-phosphate 1-phosphotransferase, EC 2.7.1.11
   UTP + D-fructose-6-phosphate -> H+ + UDP + D-fructose-1,6-bisphosphate  (cytosol)
   Genes: scaffold00002_24376_25338 or scaffold00068_346_1353

12. UTP:Sedoheptulose 7-phosphate 1-phosphotransferase, EC 2.7.1.11
   UTP + Sedoheptulose7-phosphate -> H+ + UDP + Sedoheptulose 1,7-bisphosphate  (cytosol)
   Genes: scaffold00002_24376_25338 or scaffold00068_346_1353

13. UTP:D-Tagatose 6-phosphate 1-phosphotransferase, EC 2.7.1.11
   UTP + D-Tagatose 6-phosphate -> H+ + UDP + D-Tagatose 1,6-biphosphate  (cytosol)
   Genes: scaffold00002_24376_25338 or scaffold00068_346_1353

14. UTP:D-fructose-6-phosphate 1-phosphotransferase, EC 2.7.1.11
   UTP + 6-O-phosphonato-beta-D-fructofuranose -> H+ + UDP + 1,6-di-O-phosphonato-beta-D-fructofuranose  (cytosol)
   Genes: scaffold00002_24376_25338 or scaffold00068_346_1353

15. ITP:pyruvate 2-O-phosphotransferase, EC 2.7.1.40
   H+ + Phosphoenolpyruvate + IDP -> Pyruvate + ITP  (cytosol)
   Genes: scaffold00005_58180_59544

16. ITP:D-fructose-6-phosphate 1-phosphotransferase, EC 2.7.1.11
   ITP + D-fructose-6-phosphate -> H+ + IDP + D-fructose-1,6-bisphosphate  (cytosol)
   Genes: scaffold00002_24376_25338 or scaffold00068_346_1353

17. ITP:Sedoheptulose 7-phosphate 1-phosphotransferase, EC 2.7.1.11
   ITP + Sedoheptulose7-phosphate -> H+ + IDP + Sedoheptulose 1,7-bisphosphate  (cytosol)
   Genes: scaffold00002_24376_25338 or scaffold00068_346_1353

18. ITP:D-Tagatose 6-phosphate 1-phosphotransferase, EC 2.7.1.11
   ITP + D-Tagatose 6-phosphate -> H+ + IDP + D-Tagatose 1,6-biphosphate  (cytosol)
   Genes: scaffold00002_24376_25338 or scaffold00068_346_1353

19. ITP:D-fructose-6-phosphate 1-phosphotransferase, EC 2.7.1.11
   ITP + 6-O-phosphonato-beta-D-fructofuranose -> H+ + IDP + 1,6-di-O-phosphonato-beta-D-fructofuranose  (cytosol)
   Genes: scaffold00002_24376_25338 or scaffold00068_346_1353

20. dATP:pyruvate 2-O-phosphotransferase, EC 2.7.1.40
   H+ + Phosphoenolpyruvate + dADP -> Pyruvate + dATP  (cytosol)
   Genes: scaffold00005_58180_59544

21. dGTP:pyruvate 2-O-phosphotransferase, EC 2.7.1.40
   H+ + Phosphoenolpyruvate + dGDP -> Pyruvate + dGTP  (cytosol)
   Genes: scaffold00005_58180_59544

22. NTP:pyruvate O2-phosphotransferase, EC 2.7.1.40
   H+ + Phosphoenolpyruvate + NDP -> Pyruvate + NTP  (cytosol)
   Genes: scaffold00005_58180_59544

23. ATP:D-fructose-6-phosphate 1-phosphotransferase, EC 2.7.1.11
   ATP + D-fructose-6-phosphate -> H+ + ADP + D-fructose-1,6-bisphosphate  (cytosol)
   Genes: scaffold00002_24376_25338 or scaffold00068_346_1353

24. D-Glyceraldehyde-3-phosphate:NAD+ oxidoreductase(phosphorylating), EC 1.2.1.12
   Phosphate + NAD + Glyceraldehyde3-phosphate <-> H+ + NADH + 1,3-Bisphospho-D-glycerate  (cytosol)
   Genes: scaffold00001_301289_302299 or scaffold00050_13573_12566

25. ATP:3-phospho-D-glycerate 1-phosphotransferase, EC 2.7.2.3
   ATP + 3-Phosphoglycerate <-> ADP + 1,3-Bisphospho-D-glycerate  (cytosol)
   Genes: scaffold00001_302545_303747

26. 2-Phospho-D-glycerate 2,3-phosphomutase, EC 5.4.2.12
   2-Phospho-D-glycerate <-> 3-Phosphoglycerate  (cytosol)
   Genes: scaffold00042_4792_6324

27. ATP:Sedoheptulose 7-phosphate 1-phosphotransferase, EC 2.7.1.11
   ATP + Sedoheptulose7-phosphate -> H+ + ADP + Sedoheptulose 1,7-bisphosphate  (cytosol)
   Genes: scaffold00002_24376_25338 or scaffold00068_346_1353

28. ATP:D-tagatose-6-phosphate 1-phosphotransferase, EC 2.7.1.11
   ATP + D-Tagatose 6-phosphate -> H+ + ADP + D-Tagatose 1,6-biphosphate  (cytosol)
   Genes: scaffold00002_24376_25338 or scaffold00068_346_1353

29. 3-Phospho-D-erythronate hydro-lyase, EC 4.2.1.11
   3-Phospho-D-erythronate <-> H2O + Phosphoenol-4-deoxy-3-tetrulosonate  (cytosol)
   Genes: scaffold00007_118965_120221

30. ATP:D-fructose-6-phosphate 1-phosphotransferase, EC 2.7.1.11
   ATP + 6-O-phosphonato-beta-D-fructofuranose -> H+ + ADP + 1,6-di-O-phosphonato-beta-D-fructofuranose  (cytosol)
   Genes: scaffold00002_24376_25338 or scaffold00068_346_1353

Genes: scaffold00015_27944_25311, scaffold00005_58180_59544, scaffold00007_118965_120221, scaffold00002_24376_25338, scaffold00068_346_1353, scaffold00001_301289_302299, scaffold00050_13573_12566, scaffold00001_302545_303747, scaffold00042_4792_6324